Organism: Paenibacillus wynnii. Proteins placed by automatic annotation (unreviewed entries).

Other members. Genes: lspA (PWYN_26515, A0A098M691)

Pathway: lipoprotein biosynthesis (signal peptide cleavage) (protein modification) in Paenibacillus wynnii.
